# Pyrimidine metabolism - Subdoligranulum variabile
KEGG pathway svj00240
Organism: Subdoligranulum variabile (Prokaryotes > Bacteria > Clostridia > Subdoligranulum)
Derived from the reference map by orthology, which does not show that the pathway is active here.
Class: Metabolism > Nucleotide metabolism

[De novo pyrimidine biosynthesis, glutamine (+ PRPP) => UMP (module M00051, complete in this genome)]
Step 1: L-Glutamine => Carbamoyl phosphate. 2 ATP + L-Glutamine + HCO3- + H2O <=> 2 ADP + Orthophosphate + L-Glutamate + Carbamoyl phosphate (R00575, EC 6.3.5.5). Catalysed by carbamoyl-phosphate synthase large subunit: carB (NQ490_01710); carbamoyl-phosphate synthase small subunit: carA (NQ490_01715).
Step 2: Carbamoyl phosphate => N-Carbamoyl-L-aspartate. Carbamoyl phosphate + L-Aspartate <=> Orthophosphate + N-Carbamoyl-L-aspartate (R01397, EC 2.1.3.2). Catalysed by aspartate carbamoyltransferase catalytic subunit: pyrB (NQ490_01530); aspartate carbamoyltransferase regulatory subunit: NQ490_01535.
Step 3: N-Carbamoyl-L-aspartate <=> (S)-Dihydroorotate. (S)-Dihydroorotate + H2O <=> N-Carbamoyl-L-aspartate (R01993, EC 3.5.2.3). Catalysed by dihydroorotase: NQ490_01740.
Step 4: (S)-Dihydroorotate <=> Orotate. (S)-Dihydroorotate + NAD+ <=> Orotate + H+ + NADH (R01869, EC 1.3.1.14). Catalysed by dihydroorotate dehydrogenase electron transfer subunit: NQ490_01730; dihydroorotate dehydrogenase (NAD+) catalytic subunit: NQ490_01725.
Step 5: Orotate + 5-Phospho-alpha-D-ribose 1-diphosphate <=> Orotidine 5'-phosphate. Orotidine 5'-phosphate + Diphosphate <=> Orotate + 5-Phospho-alpha-D-ribose 1-diphosphate (R01870, EC 2.4.2.10). Catalysed by orotate phosphoribosyltransferase: pyrE (NQ490_01720).
Step 6: Orotidine 5'-phosphate => UMP. Orotidine 5'-phosphate <=> UMP + CO2 (R00965, EC 4.1.1.23). Catalysed by orotidine-5'-phosphate decarboxylase: pyrF (NQ490_01735).

[Pyrimidine ribonucleotide biosynthesis, UMP => UDP/UTP,CDP/CTP (module M00052, partly present)]
Step 1: UMP <=> UDP. ATP + UMP <=> ADP + UDP (R00158, EC 2.7.4.22). Catalysed by uridylate kinase: pyrH (NQ490_13675).
Step 2: UDP <=> UTP. Reaction R00156. No gene is listed for this step.
Step 3: UTP => CTP. ATP + UTP + Ammonia <=> ADP + Orthophosphate + CTP (R00571, EC 6.3.4.2). Catalysed by CTP synthase: NQ490_05200. Alternatively: ATP + UTP + L-Glutamine + H2O <=> ADP + Orthophosphate + CTP + L-Glutamate (R00573, EC 6.3.4.2). Catalysed by CTP synthase: NQ490_05200.
Step 4: CTP <=> CDP. Reaction R00570. No gene is listed for this step.

[Pyrimidine deoxyribonucleotide biosynthesis, UDP => dTTP (module M00938, partly present)]
Step 1: UDP => dUDP. Reaction R02018. No gene is listed for this step.
Step 2: dUDP <=> dUTP. Reaction R02331. No gene is listed for this step.
Step 3: dUTP => dUMP. dUTP + H2O <=> dUMP + Diphosphate (R02100, EC 3.6.1.23). Catalysed by dUTP diphosphatase: dut (NQ490_02910).
Step 4: dUMP => dTMP. 5,10-Methylenetetrahydrofolate + dUMP + NADPH + H+ <=> Tetrahydrofolate + dTMP + NADP+ (R06613, EC 2.1.1.148). Catalysed by thymidylate synthase (FAD): thyX (NQ490_14155).
Step 5: dTMP => dTDP. ATP + dTMP <=> ADP + dTDP (R02094, EC 2.7.4.9). Catalysed by dTMP kinase: NQ490_14160.
Step 6: dTDP <=> dTTP. Reaction R02093. No gene is listed for this step.

[Further reactions]
Uracil => UMP. UMP + Diphosphate <=> Uracil + 5-Phospho-alpha-D-ribose 1-diphosphate (R00966, EC 2.4.2.9). Catalysed by uracil phosphoribosyltransferase: upp (NQ490_11610).
Uridine => UMP. ATP + Uridine <=> ADP + UMP (R00964, EC 2.7.1.48). Catalysed by uridine kinase: udk (NQ490_12895).
Uridine => UMP. UTP + Uridine <=> UDP + UMP (R00967). Catalysed by uridine kinase: udk.
Uridine => UMP. GTP + Uridine <=> GDP + UMP (R00968, EC 2.7.1.48). Catalysed by uridine kinase: udk.
Uridine => UMP. ITP + Uridine <=> IDP + UMP (R00970). Catalysed by uridine kinase: udk.
Uridine <=> Uracil. Uridine + Orthophosphate <=> Uracil + alpha-D-Ribose 1-phosphate (R01876, EC 2.4.2.2). Catalysed by pyrimidine-nucleoside phosphorylase: NQ490_00875.
Uridine => UMP. dGTP + Uridine <=> dGDP + UMP (R01880). Catalysed by uridine kinase: udk.
Uridine => UMP. dTTP + Uridine <=> dTDP + UMP (R02097). Catalysed by uridine kinase: udk.
Uridine => UMP. dCTP + Uridine <=> dCDP + UMP (R02327). Catalysed by uridine kinase: udk.
Uridine => UMP. dUTP + Uridine <=> dUDP + UMP (R02332). Catalysed by uridine kinase: udk.
dUMP => dUDP. ATP + dUMP <=> ADP + dUDP (R02098, EC 2.7.4.9). Catalysed by dTMP kinase: NQ490_14160.
Deoxyuridine => dUMP. ATP + Deoxyuridine <=> ADP + dUMP (R02099, EC 2.7.1.21). Catalysed by thymidine kinase: NQ490_00810.
Deoxyuridine <=> Uracil. Deoxyuridine + Orthophosphate <=> Uracil + 2-Deoxy-D-ribose 1-phosphate (R02484, EC 2.4.2.2). Catalysed by pyrimidine-nucleoside phosphorylase: NQ490_00875.
Thymidine => dTMP. ATP + Thymidine <=> ADP + dTMP (R01567, EC 2.7.1.21). Catalysed by thymidine kinase: NQ490_00810.
Thymidine <=> Thymine + 2-Deoxy-D-ribose 1-phosphate. Thymidine + Orthophosphate <=> Thymine + 2-Deoxy-D-ribose 1-phosphate (R01570, EC 2.4.2.2). Catalysed by pyrimidine-nucleoside phosphorylase: NQ490_00875.
dTTP => dTMP. dTTP + H2O <=> dTMP + Diphosphate (R11323, EC 3.6.1.9, 3.6.1.-). Catalysed by nucleoside triphosphate diphosphatase: mazG (NQ490_13825); nucleoside triphosphate pyrophosphatase: NQ490_02915.
UTP => UMP. UTP + H2O <=> UMP + Diphosphate (R00662, EC 3.6.1.9, 3.6.1.-). Catalysed by nucleoside triphosphate diphosphatase: mazG; nucleoside triphosphate pyrophosphatase: NQ490_02915.
UTP => dUTP. UTP + Formate <=> dUTP + CO2 + H2O (R11635, EC 1.1.98.6). Catalysed by ribonucleoside-triphosphate reductase (formate): nrdD (NQ490_04915).
CTP => CMP. CTP + H2O <=> CMP + Diphosphate (R00515, EC 3.6.1.9, 3.6.1.-). Catalysed by nucleoside triphosphate diphosphatase: mazG; nucleoside triphosphate pyrophosphatase: NQ490_02915.
Cytosine <=> Cytidine. Cytidine + Orthophosphate <=> Cytosine + alpha-D-Ribose 1-phosphate (R02296, EC 2.4.2.2). Catalysed by pyrimidine-nucleoside phosphorylase: NQ490_00875.
Cytidine => CMP. ATP + Cytidine <=> ADP + CMP (R00513, EC 2.7.1.48). Catalysed by uridine kinase: udk.
Cytidine => CMP. UTP + Cytidine <=> UDP + CMP (R00516). Catalysed by uridine kinase: udk.
CMP <=> CDP. ATP + CMP <=> ADP + CDP (R00512, EC 2.7.4.25). Catalysed by CMP/dCMP kinase: cmk (NQ490_03960).
dCMP => dUMP. dCMP + H2O <=> dUMP + Ammonia (R01663, EC 3.5.4.12). Catalysed by dCMP deaminase: NQ490_12900.
dCMP <=> dCDP. ATP + dCMP <=> ADP + dCDP (R01665, EC 2.7.4.25). Catalysed by CMP/dCMP kinase: cmk.
Deoxycytidine => Deoxyuridine. Deoxycytidine + H2O <=> Deoxyuridine + Ammonia (R02485, EC 3.5.4.5). Catalysed by cytidine deaminase: NQ490_00905.
Cytidine => CMP. GTP + Cytidine <=> GDP + CMP (R00517, EC 2.7.1.48). Catalysed by uridine kinase: udk.
Cytidine => CMP. dATP + Cytidine <=> dADP + CMP (R01548). Catalysed by uridine kinase: udk.
Cytidine => Uridine. Cytidine + H2O <=> Uridine + Ammonia (R01878, EC 3.5.4.5). Catalysed by cytidine deaminase: NQ490_00905.
Cytidine => CMP. dGTP + Cytidine <=> dGDP + CMP (R02091). Catalysed by uridine kinase: udk.
Cytidine => CMP. dCTP + Cytidine <=> dCDP + CMP (R02371). Catalysed by uridine kinase: udk.
Cytidine => CMP. dUTP + Cytidine <=> dUDP + CMP (R02372). Catalysed by uridine kinase: udk.
CTP => dCTP. CTP + Formate <=> dCTP + CO2 + H2O (R11636, EC 1.1.98.6). Catalysed by ribonucleoside-triphosphate reductase (formate): nrdD.

[Modules complete in this genome]
De novo pyrimidine biosynthesis, glutamine (+ PRPP) => UMP (M00051)
